Gut microbiome atlas model msp_1978: Cyanoamino acid metabolism
Organism: unclassified Bacteroidales (metagenomic species pangenome msp_1978)
5 reactions.
The model file names no subsystems; reactions are grouped by the subsystem or pathway that their identifiers have in BiGG, VMH, KEGG or MetaCyc, so a group may be only a fragment of its pathway.

1. gamma-Amino-gamma-cyanobutanoate aminohydrolase (rxn01377), EC 3.5.5.1
   NH3 + L-Glutamate => 2 H2O + H+ + 4-Amino-4-cyanobutanoic acid  (cytosol)

2. amygdalin beta-glucosidase (rxn02139), EC 3.2.1.117
   H2O + (R)-Amygdalin => D-Glucose + (R)-Prunasin  (cytosol)

3. (R)-Prunasin beta-D-glucohydrolase (rxn01860), EC 3.2.1.118
   H2O + (R)-Prunasin => D-Glucose + Mandelonitrile  (cytosol)

4. alpha-Aminopropiononitrile aminohydrolase (rxn02525), EC 3.5.5.1
   NH3 + Alanine => 2 H2O + H+ + alpha-Aminopropiononitrile  (cytosol)

5. nitrilase (rxn09519), EC 3.5.5.1
   NH3 + L-Alanine => 2 H2O + H+ + alpha-Aminopropiononitrile  (cytosol)